# Protein modification > targeting peptide maturation > endomembrane system > SPC endoplasmic signal peptidase complex > catalytic component SEC11

Organism: Cucumis sativus
Source: MapMan bin assignment (MapMan store resource 536)

Genes assigned to this bin (3):
- csav3_2g002780
- csav3_4g001480
- csav3_7g032500

Identifier: 18.11.1.1.1
Parent bin: Protein modification > targeting peptide maturation > endomembrane system > SPC endoplasmic signal peptidase complex
